Amino acid biosynthesis

Organism: Olea europaea var. sylvestris
Source: Plant Reactome R-OES-5655122; GO: amino acid biosynthetic process (GO:0008652)

Inferred computationally, by protein orthology, from the curated rice pathway; names of forms and residue numbers follow that pathway's proteins.

Part of: Amino acid metabolism
Contains the pathways:
- Alanine biosynthesis III
- Beta-alanine biosynthesis I
- Beta-alanine biosynthesis II
- Beta-alanine biosynthesis III
- Arginine biosynthesis
- Arginine biosynthesis II (acetyl cycle)
- Arginine degradation
- Asparagine biosynthesis
- Asparagine biosynthesis III
- Aspartate biosynthesis I
- Canavanine biosynthesis
- Citrulline biosynthesis
- Cysteine biosynthesis I
- Glutamate biosynthesis I
- Glutamate biosynthesis IV
- Glutamate biosynthesis V
- Glutamine biosynthesis I
- Glycine biosynthesis I
- Histidine biosynthesis I
- Homocysteine biosynthesis
- Homoserine biosynthesis
- Isoleucine biosynthesis from threonine
- Leucine biosynthesis
- Lysine biosynthesis I
- Lysine biosynthesis II
- Lysine biosynthesis VI
- Methionine biosynthesis II
- Ornithine biosynthesis
- Phenylalanine biosynthesis I
- Tryptophan biosynthesis
- Proline biosynthesis I
- Proline biosynthesis V (from arginine)
- Threonine biosynthesis from homoserine
- Valine biosynthesis
- Chorismate biosynthesis
- Glycine betaine biosynthesis III

Participating genes (sub-pathways included) (252): OE9A000047, OE9A000310, OE9A000461, OE9A001214, OE9A001628, OE9A002845, OE9A004460, OE9A005339, OE9A005445, OE9A007212, OE9A008019, OE9A008186, OE9A009054, OE9A009255, OE9A009560, OE9A009911, OE9A010091, OE9A010777, OE9A010901, OE9A012318, OE9A013170, OE9A013322, OE9A013398, OE9A013476, OE9A014691, OE9A014973, OE9A016292, OE9A016305, OE9A016382, OE9A017731, OE9A018125, OE9A018920, OE9A019845, OE9A020144, OE9A020688, OE9A020877, OE9A020938, OE9A022024, OE9A022601, OE9A022641, OE9A023999, OE9A024184, OE9A024187, OE9A024475, OE9A025182, OE9A025611, OE9A026456, OE9A027270, OE9A028236, OE9A028748, OE9A029483, OE9A029713, OE9A029970, OE9A030595, OE9A030615, OE9A031384, OE9A031759, OE9A032228, OE9A033268, OE9A033332, OE9A033682, OE9A033850, OE9A034509, OE9A034672, OE9A034818, OE9A034851, OE9A035650, OE9A036279, OE9A036361, OE9A036747, OE9A037622, OE9A038369, OE9A038967, OE9A039309, OE9A039335, OE9A039557, OE9A040746, OE9A041790, OE9A041989, OE9A041994, OE9A042292, OE9A042731, OE9A043368, OE9A043885, OE9A044853, OE9A044869, OE9A045013, OE9A046382, OE9A046784, OE9A047030, OE9A047603, OE9A047808, OE9A051536, OE9A053013, OE9A053629, OE9A053687, OE9A053707, OE9A053871, OE9A053940, OE9A054405, OE9A054435, OE9A054784, OE9A054788, OE9A055693, OE9A056008, OE9A057108, OE9A057386, OE9A057685, OE9A057888, OE9A058085, OE9A058229, OE9A060430, OE9A060632, OE9A060988, OE9A061946, OE9A062000, OE9A062236, OE9A062315, OE9A062508, OE9A062551, OE9A063014, OE9A063632, OE9A063644, OE9A064724, OE9A065287, OE9A065592, OE9A066083, OE9A067240, OE9A067309, OE9A067618, OE9A068362, OE9A068606, OE9A068931, OE9A069840, OE9A070230, OE9A070646, OE9A071210, OE9A071416, OE9A073831, OE9A074087, OE9A074487, OE9A074925, OE9A074954, OE9A075220, OE9A075753, OE9A076685, OE9A077431, OE9A079826, OE9A079883, OE9A080349, OE9A080609, OE9A080633, OE9A080668, OE9A080911, OE9A081994, OE9A082178, OE9A082243, OE9A082338, OE9A083103, OE9A083571, OE9A083712, OE9A083796, OE9A084035, OE9A084201, OE9A084430, OE9A084703, OE9A084877, OE9A086200, OE9A087380, OE9A087622, OE9A087911, OE9A088179, OE9A088567, OE9A088989, OE9A089540, OE9A089637, OE9A090436, OE9A090902, OE9A091467, OE9A091621, OE9A091757, OE9A091818, OE9A092118, OE9A092884, OE9A093379, OE9A093852, OE9A093873, OE9A093893, OE9A094159, OE9A095195, OE9A095610, OE9A095705, OE9A095945, OE9A096019, OE9A096110, OE9A096139, OE9A096464, OE9A096521, OE9A096750, OE9A098226, OE9A098420, OE9A098837, OE9A098846, OE9A098900, OE9A099552, OE9A100108, OE9A100523, OE9A100623, OE9A100805, OE9A101202, OE9A101214, OE9A101458, OE9A101800, OE9A101849, OE9A102091, OE9A104091, OE9A104640, OE9A104986, OE9A105369, OE9A105406, OE9A105640, OE9A106256, OE9A106291, OE9A106518, OE9A106899, OE9A107218, OE9A107524, OE9A108364, OE9A108710, OE9A109193, OE9A109338, OE9A109437, OE9A109504, OE9A110455, OE9A110501, OE9A112426, OE9A112556, OE9A113115, OE9A113393, OE9A113573, OE9A113613, OE9A113980, OE9A117631, OE9A118109, OE9A118548, OE9A118727, OE9A118889, OE9A119218, OE9A119626, OE9A119633, OE9A121574, OE9A121578